Riboflavin biosynthesis in Colletotrichum chlorophyti

Class: Cofactor biosynthesis. Proteins placed by automatic annotation (unreviewed entries).

Sub-pathway: 2-hydroxy-3-oxobutyl phosphate from D-ribulose 5-phosphate
Step 1 of 1: 3,4-dihydroxy-2-butanone-4-phosphate synthase (EC 4.1.99.12). Genes: CCHL11_04227 (A0A1Q8RM35)
  D-ribulose 5-phosphate = (2S)-2-hydroxy-3-oxobutyl phosphate + formate + H(+) [RHEA:18457]

Sub-pathway: riboflavin from 2-hydroxy-3-oxobutyl phosphate and 5-amino-6-(D-ribitylamino)uracil
Step 1 of 2: 6,7-dimethyl-8-ribityllumazine synthase (EC 2.5.1.78). Genes: CCHL11_05099 (A0A1Q8S399)
  (2S)-2-hydroxy-3-oxobutyl phosphate + 5-amino-6-(D-ribitylamino)uracil = 6,7-dimethyl-8-(1-D-ribityl)lumazine + phosphate + 2 H2O + H(+) [RHEA:26152]
